One subsystem of AGORA2 Turicibacter sanguinis ERR2221386, a genome-scale metabolic model of Turicibacter sanguinis ERR2221386, version 2.01: 128 reactions and 110 genes.

1. Demand for ATP, Cytosolic
   ATP + Water -> ADP + proton + hydrogenphosphate  (cytosol)

2. DNA replication
   -> DNA replication  (cytosol)
   Genes: (ERR2221386.contigs.RAST.CDS.1748 or ERR2221386.contigs.RAST.CDS.2725) and ERR2221386.contigs.RAST.CDS.1445 and (ERR2221386.contigs.RAST.CDS.1212 or ERR2221386.contigs.RAST.CDS.2452 or ERR2221386.contigs.RAST.CDS.110 or ERR2221386.contigs.RAST.CDS.9) and ERR2221386.contigs.RAST.CDS.1458 and ERR2221386.contigs.RAST.CDS.594 and ERR2221386.contigs.RAST.CDS.2327 and unknown gene and ERR2221386.contigs.RAST.CDS.2433 and ERR2221386.contigs.RAST.CDS.2403 and unknown gene and ERR2221386.contigs.RAST.CDS.2994 and ERR2221386.contigs.RAST.CDS.326 and ERR2221386.contigs.RAST.CDS.3105 and ERR2221386.contigs.RAST.CDS.1459 and ERR2221386.contigs.RAST.CDS.557 and ERR2221386.contigs.RAST.CDS.2995 and (ERR2221386.contigs.RAST.CDS.1730 or ERR2221386.contigs.RAST.CDS.3106) and ERR2221386.contigs.RAST.CDS.2419 and ERR2221386.contigs.RAST.CDS.1446 and ERR2221386.contigs.RAST.CDS.2756 and ERR2221386.contigs.RAST.CDS.1769 and ERR2221386.contigs.RAST.CDS.2434 and (ERR2221386.contigs.RAST.CDS.3006 or ERR2221386.contigs.RAST.CDS.1095)

3. Protein biosynthesis
   -> Protein biosynthesis  (cytosol)
   Genes: ERR2221386.contigs.RAST.CDS.161 and ERR2221386.contigs.RAST.CDS.1058 and unknown gene and ERR2221386.contigs.RAST.CDS.2107 and unknown gene and ERR2221386.contigs.RAST.CDS.2179 and ERR2221386.contigs.RAST.CDS.2112 and ERR2221386.contigs.RAST.CDS.2780 and unknown gene and ERR2221386.contigs.RAST.CDS.904 and ERR2221386.contigs.RAST.CDS.2105 and ERR2221386.contigs.RAST.CDS.111 and ERR2221386.contigs.RAST.CDS.580 and ERR2221386.contigs.RAST.CDS.958 and ERR2221386.contigs.RAST.CDS.2402 and ERR2221386.contigs.RAST.CDS.2113 and ERR2221386.contigs.RAST.CDS.3010 and ERR2221386.contigs.RAST.CDS.2127 and ERR2221386.contigs.RAST.CDS.2757 and ERR2221386.contigs.RAST.CDS.554 and ERR2221386.contigs.RAST.CDS.2096 and ERR2221386.contigs.RAST.CDS.2131 and ERR2221386.contigs.RAST.CDS.2109 and ERR2221386.contigs.RAST.CDS.2385 and ERR2221386.contigs.RAST.CDS.2126 and ERR2221386.contigs.RAST.CDS.2098 and ERR2221386.contigs.RAST.CDS.2765 and ERR2221386.contigs.RAST.CDS.2878 and (ERR2221386.contigs.RAST.CDS.2866 or ERR2221386.contigs.RAST.CDS.2137) and ERR2221386.contigs.RAST.CDS.1460 and ERR2221386.contigs.RAST.CDS.1444 and ERR2221386.contigs.RAST.CDS.638 and ERR2221386.contigs.RAST.CDS.2104 and ERR2221386.contigs.RAST.CDS.2118 and ERR2221386.contigs.RAST.CDS.2097 and ERR2221386.contigs.RAST.CDS.755 and ERR2221386.contigs.RAST.CDS.2117 and ERR2221386.contigs.RAST.CDS.3011 and ERR2221386.contigs.RAST.CDS.1775 and ERR2221386.contigs.RAST.CDS.1625 and ERR2221386.contigs.RAST.CDS.553 and ERR2221386.contigs.RAST.CDS.2094 and ERR2221386.contigs.RAST.CDS.2147 and ERR2221386.contigs.RAST.CDS.2119 and ERR2221386.contigs.RAST.CDS.2108 and ERR2221386.contigs.RAST.CDS.2103 and ERR2221386.contigs.RAST.CDS.2132 and ERR2221386.contigs.RAST.CDS.939 and ERR2221386.contigs.RAST.CDS.2761 and ERR2221386.contigs.RAST.CDS.1669 and ERR2221386.contigs.RAST.CDS.1584 and ERR2221386.contigs.RAST.CDS.2115 and ERR2221386.contigs.RAST.CDS.2123 and ERR2221386.contigs.RAST.CDS.2122 and ERR2221386.contigs.RAST.CDS.2760 and ERR2221386.contigs.RAST.CDS.3020 and unknown gene and ERR2221386.contigs.RAST.CDS.1466 and ERR2221386.contigs.RAST.CDS.2141 and ERR2221386.contigs.RAST.CDS.2133 and ERR2221386.contigs.RAST.CDS.2114 and ERR2221386.contigs.RAST.CDS.1474 and unknown gene and ERR2221386.contigs.RAST.CDS.2106 and ERR2221386.contigs.RAST.CDS.545 and ERR2221386.contigs.RAST.CDS.979 and ERR2221386.contigs.RAST.CDS.925 and ERR2221386.contigs.RAST.CDS.3015 and ERR2221386.contigs.RAST.CDS.2121 and ERR2221386.contigs.RAST.CDS.2116 and ERR2221386.contigs.RAST.CDS.2111 and ERR2221386.contigs.RAST.CDS.2120 and ERR2221386.contigs.RAST.CDS.639 and ERR2221386.contigs.RAST.CDS.2778 and unknown gene and ERR2221386.contigs.RAST.CDS.109 and ERR2221386.contigs.RAST.CDS.2110

4. RNA transcription
   -> RNA transcription  (cytosol)
   Genes: ERR2221386.contigs.RAST.CDS.2380 and ERR2221386.contigs.RAST.CDS.2128 and unknown gene and ERR2221386.contigs.RAST.CDS.1461 and ERR2221386.contigs.RAST.CDS.2967 and ERR2221386.contigs.RAST.CDS.1776 and unknown gene and ERR2221386.contigs.RAST.CDS.2129 and unknown genes and ERR2221386.contigs.RAST.CDS.3034 and ERR2221386.contigs.RAST.CDS.2095 and (ERR2221386.contigs.RAST.CDS.2812 or ERR2221386.contigs.RAST.CDS.2082 or ERR2221386.contigs.RAST.CDS.3007)

Boundary reactions, cytosol, leaves the system: 4-Hydroxy-benzyl alcohol; 5-deoxyribose; Hydroquinone.

Boundary reactions, cytosol, both ways: 4,5-dihydroxy-2,3-pentanedione; Produced biomass; Peptidoglycan polymer (n-1 subunits).

Boundary reactions, extracellular space, both ways: 1,2-Diacyl-sn-glycerol (dioctadecanoyl, n-C18:0); meso-2,6-Diaminoheptanedioate; 2-Dehydro-3-deoxy-D-gluconate; Acetate; Acetaldehyde; N-acetyl-D-glucosamine; Adenosine; Adenosylcobalamin; 2-Oxoglutarate; D-alanine; L-alanine; L-alanyl-L-aspartate; L-alanyl-L-glutamine; L-alanyl-L-glutamate; L-alanylglycine; L-alanyl-L-histidine; L-alanyl-L-leucine; L-alanyl-L-threonine; L-arabinose; Arbutin; L-arginine; Biotin; calcium(2+); Cob(I)alamin; Cob(II)alamin; Cadmium; cellobiose; L-cysteinylglycine; Chloride; Carbon dioxide; Co2+; chromate; Cu2+; Cytidine; 2-deoxyadenosine; Deoxycytidine; Deoxyguanosine; Deoxyinosine; Deoxyuridine; Ethanolamine; Ethanol; Fe2+; Fe3+; Folate; Formate; D-Fructose; galactitol; D-Glucosamine; D-glucose; L-glutamine; L-glutamate; Glycyl-L-asparagine; Glycyl-L-aspartate; Glycerol 3-phosphate; Gly-Cys; Glycyl-L-glutamine; Glycyl-L-glutamate; Glycylleucine; Glycyl-L-methionine; Glycylphenylalanine; Glycylproline; Glycyl-L-tyrosine; proton; Water; Hg2+; L-histidine; Hypoxanthine; L-isoleucine; Inosine; potassium; D-lactate; L-lactate; L-leucine; Maltose; Maltohexaose; maltotriose; D-Mannose; Melibiose; D-Methionine; L-methionine; L-methionyl-L-alanine; L-methionine-R-sulfoxide; L-Methionine Sulfoxide; magnesium; Mn2+; D-Mannitol; Menaquinone 7; Sodium; Ammonium; NMN; O2; Ornithine; Lead; L-phenylalanine; Protoheme; hydrogenphosphate; (R)-Pantothenate; L-proline; Putrescine; Ubiquinone-8; Riboflavin; Salicin; D-glucitol; L-serine; Siroheme; sulfate; Spermidine; Succinate; Sucrose; Thiamin; Thymidine; Trehalose; L-tryptophan; L-tyrosine; uracil; Uridine; L-valine; Zinc.

Genes: ERR2221386.contigs.RAST.CDS.1748, ERR2221386.contigs.RAST.CDS.2725, ERR2221386.contigs.RAST.CDS.1445, ERR2221386.contigs.RAST.CDS.1212, ERR2221386.contigs.RAST.CDS.2452, ERR2221386.contigs.RAST.CDS.110, ERR2221386.contigs.RAST.CDS.9, ERR2221386.contigs.RAST.CDS.1458, ERR2221386.contigs.RAST.CDS.594, ERR2221386.contigs.RAST.CDS.2327, ERR2221386.contigs.RAST.CDS.2433, ERR2221386.contigs.RAST.CDS.2403, ERR2221386.contigs.RAST.CDS.2994, ERR2221386.contigs.RAST.CDS.326, ERR2221386.contigs.RAST.CDS.3105, ERR2221386.contigs.RAST.CDS.1459, ERR2221386.contigs.RAST.CDS.557, ERR2221386.contigs.RAST.CDS.2995, ERR2221386.contigs.RAST.CDS.1730, ERR2221386.contigs.RAST.CDS.3106, ERR2221386.contigs.RAST.CDS.2419, ERR2221386.contigs.RAST.CDS.1446, ERR2221386.contigs.RAST.CDS.2756, ERR2221386.contigs.RAST.CDS.1769, ERR2221386.contigs.RAST.CDS.2434, ERR2221386.contigs.RAST.CDS.3006, ERR2221386.contigs.RAST.CDS.1095, ERR2221386.contigs.RAST.CDS.161, ERR2221386.contigs.RAST.CDS.1058, ERR2221386.contigs.RAST.CDS.2107, ERR2221386.contigs.RAST.CDS.2179, ERR2221386.contigs.RAST.CDS.2112, ERR2221386.contigs.RAST.CDS.2780, ERR2221386.contigs.RAST.CDS.904, ERR2221386.contigs.RAST.CDS.2105, ERR2221386.contigs.RAST.CDS.111, ERR2221386.contigs.RAST.CDS.580, ERR2221386.contigs.RAST.CDS.958, ERR2221386.contigs.RAST.CDS.2402, ERR2221386.contigs.RAST.CDS.2113, ERR2221386.contigs.RAST.CDS.3010, ERR2221386.contigs.RAST.CDS.2127, ERR2221386.contigs.RAST.CDS.2757, ERR2221386.contigs.RAST.CDS.554, ERR2221386.contigs.RAST.CDS.2096, ERR2221386.contigs.RAST.CDS.2131, ERR2221386.contigs.RAST.CDS.2109, ERR2221386.contigs.RAST.CDS.2385, ERR2221386.contigs.RAST.CDS.2126, ERR2221386.contigs.RAST.CDS.2098, ERR2221386.contigs.RAST.CDS.2765, ERR2221386.contigs.RAST.CDS.2878, ERR2221386.contigs.RAST.CDS.2866, ERR2221386.contigs.RAST.CDS.2137, ERR2221386.contigs.RAST.CDS.1460, ERR2221386.contigs.RAST.CDS.1444, ERR2221386.contigs.RAST.CDS.638, ERR2221386.contigs.RAST.CDS.2104, ERR2221386.contigs.RAST.CDS.2118, ERR2221386.contigs.RAST.CDS.2097, ERR2221386.contigs.RAST.CDS.755, ERR2221386.contigs.RAST.CDS.2117, ERR2221386.contigs.RAST.CDS.3011, ERR2221386.contigs.RAST.CDS.1775, ERR2221386.contigs.RAST.CDS.1625, ERR2221386.contigs.RAST.CDS.553, ERR2221386.contigs.RAST.CDS.2094, ERR2221386.contigs.RAST.CDS.2147, ERR2221386.contigs.RAST.CDS.2119, ERR2221386.contigs.RAST.CDS.2108, ERR2221386.contigs.RAST.CDS.2103, ERR2221386.contigs.RAST.CDS.2132, ERR2221386.contigs.RAST.CDS.939, ERR2221386.contigs.RAST.CDS.2761, ERR2221386.contigs.RAST.CDS.1669, ERR2221386.contigs.RAST.CDS.1584, ERR2221386.contigs.RAST.CDS.2115, ERR2221386.contigs.RAST.CDS.2123, ERR2221386.contigs.RAST.CDS.2122, ERR2221386.contigs.RAST.CDS.2760, ERR2221386.contigs.RAST.CDS.3020, ERR2221386.contigs.RAST.CDS.1466, ERR2221386.contigs.RAST.CDS.2141, ERR2221386.contigs.RAST.CDS.2133, ERR2221386.contigs.RAST.CDS.2114, ERR2221386.contigs.RAST.CDS.1474, ERR2221386.contigs.RAST.CDS.2106, ERR2221386.contigs.RAST.CDS.545, ERR2221386.contigs.RAST.CDS.979, ERR2221386.contigs.RAST.CDS.925, ERR2221386.contigs.RAST.CDS.3015, ERR2221386.contigs.RAST.CDS.2121, ERR2221386.contigs.RAST.CDS.2116, ERR2221386.contigs.RAST.CDS.2111, ERR2221386.contigs.RAST.CDS.2120, ERR2221386.contigs.RAST.CDS.639, ERR2221386.contigs.RAST.CDS.2778, ERR2221386.contigs.RAST.CDS.109, ERR2221386.contigs.RAST.CDS.2110, ERR2221386.contigs.RAST.CDS.2380, ERR2221386.contigs.RAST.CDS.2128, ERR2221386.contigs.RAST.CDS.1461, ERR2221386.contigs.RAST.CDS.2967, ERR2221386.contigs.RAST.CDS.1776, ERR2221386.contigs.RAST.CDS.2129, ERR2221386.contigs.RAST.CDS.3034, ERR2221386.contigs.RAST.CDS.2095, ERR2221386.contigs.RAST.CDS.2812, ERR2221386.contigs.RAST.CDS.2082, ERR2221386.contigs.RAST.CDS.3007

Subsystem: Exchange/demand reaction